Oxidative phosphorylation - Lactococcus cremoris subsp. cremoris KW2
KEGG pathway llw00190
Organism: Lactococcus cremoris subsp. cremoris KW2 (Prokaryotes > Bacteria > Bacilli > Lactococcus)
Projected from a reference pathway through KEGG orthologs, so not all of it need apply to this organism.
Class: Metabolism > Energy metabolism

[Genes]
* cydA (kw2_0645): cytochrome bd-type ubiquinol oxidase subunit 1 CydA [K00425; EC 7.1.1.7]
* cydB (kw2_0646): cytochrome bd-type ubiquinol oxidase subunit 2 CydB [K00426; EC 7.1.1.7]
* kw2_0561: inorganic pyrophosphatase [K01507; EC 3.6.1.1]
* atpB (kw2_1747): F-type H+-transporting ATPase subunit a [K02108]
* atpF (kw2_1746): F-type H+-transporting ATPase subunit b [K02109]
* atpE (kw2_1748): F-type H+-transporting ATPase subunit c [K02110]
* atpA (kw2_1744): ATP synthase F1 alpha subunit AtpA [K02111; EC 7.1.2.2, 7.2.2.1]
* atpD (kw2_1742): ATP synthase F1 beta subunit AtpD [K02112; EC 7.1.2.2, 7.2.2.1]
* atpH (kw2_1745): F-type H+-transporting ATPase subunit delta [K02113]
* atpC (kw2_1741): F-type H+-transporting ATPase subunit epsilon [K02114]
* atpG (kw2_1743): F-type H+-transporting ATPase subunit gamma [K02115]
* kw2_0771: NADH dehydrogenase [K03885; EC 1.6.5.9]
* kw2_0772: NADH dehydrogenase [K03885; EC 1.6.5.9]
* kw2_1867: manganese-dependent inorganic pyrophosphatase [K15986; EC 3.6.1.1]

[Modules complete in this genome]
* F-type ATPase, prokaryotes and chloroplasts (M00157)
